# RNA degradation - Acetobacter pasteurianus IFO 3283-07
KEGG pathway apu03018
Organism: Acetobacter pasteurianus IFO 3283-07 (Prokaryotes > Bacteria > Alphaproteobacteria > Acetobacter)
The steps and any description are KEGG's general ones. This genome's genes are matched to them by orthology.
Class: Genetic Information Processing > Folding, sorting and degradation

The correct processing, quality control and turnover of cellular RNA molecules are critical to many aspects in the expression of genetic information. In eukaryotes, two major pathways of mRNA decay exist and both pathways are initiated by poly(A) shortening of the mRNA. In the 5' to 3' pathway, this is followed by decapping which then permits the 5' to 3' exonucleolytic degradation of transcripts. In the 3' to 5' pathway, the exosome, a large multisubunit complex, plays a key role. The exosome exists in archaeal cells, too. In bacteria, endoribonuclease E, a key enzyme involved in RNA decay and processing, organizes a protein complex called degradosome. RNase E or R interacts with the phosphate-dependent exoribonuclease polynucleotide phosphorylase, DEAD-box helicases, and additional factors in the RNA-degrading complex.

## Genes
* APA07_09800: nucleoside polyphosphate hydrolase [K08311; EC 3.6.1.-]
* APA07_19870: ribonuclease E [K08300; EC 3.1.26.12]
* APA07_10980: phosphopyruvate hydratase [K01689; EC 4.2.1.11]
* APA07_24350: polyribonucleotide nucleotidyltransferase RNA binding S1 [K00962; EC 2.7.7.8]
* APA07_19320: DNA/RNA helicase [K11927; EC 5.6.2.7]
* rhlE (APA07_06390): RNA helicase [K11927; EC 5.6.2.7]
* APA07_07520: ribonuclease R [K12573; EC 3.1.13.1]
* APA07_24690: DNA/RNA helicase [K05592; EC 5.6.2.7]
* recQ (APA07_12590): DNA helicase RecQ [K03654; EC 5.6.2.4]
* rho (APA07_03080): transcription termination factor Rho [K03628]
* APA07_16280: metal-dependent hydrolase [K12574; EC 3.1.-.-]
* dnaK (APA07_02900): heat shock protein DnaK/Hsp70 [K04043]
* groEL (APA07_17870): heat shock protein GroEL [K04077; EC 5.6.1.7]
* hfq (APA07_17480): RNA-binding protein Hfq [K03666]
* APA07_08800: polyphosphate kinase [K00937; EC 2.7.4.1]
* APA07_05910: hypothetical protein [K22468; EC 2.7.4.34]
* APA07_09760: poly(A) polymerase [K00970; EC 2.7.7.19]
